Organism: Solanum tuberosum
Source: MapMan bin assignment (PLAZA 5.0)

Genes assigned to this bin (3):
- LOC102597783 (uncharacterized LOC102597783)
- LOC102601613 (uncharacterized LOC102601613)
- PGSC0003DMG400012117

MapMan bin: Cell wall organisation > cutin and suberin > cutin polyester biosynthesis > lysophospholipase (BDG)
Identifier: 21.9.5.1
Parent bin: Cell wall organisation > cutin and suberin > cutin polyester biosynthesis
